Disease: Lodder-Merla syndrome type 1 with impaired intellectual development and cardiac arrhythmia
Species: Mus musculus
Database: Rat Genome Database disease ontology annotations
Description: A syndrome that is characterized by delayed psychomotor development, severe intellectual disability with poor or absent speech, and bradycardia and/or cardiac sinus arrhythmias and that has material basis in homozygous or compound heterozygous mutation in the GNB5 gene on chromosome 15q21.
Identifier: DOID:0081008
Synonyms: GNB5-related intellectual disability-cardiac arrhythmia syndrome; IDDCA; intellectual developmental disorder with cardiac arrhythmia
Parent terms: is a autosomal recessive disease; is a intellectual disability; is a syndrome; is a Cardiac Arrhythmias; is a Psychomotor Disorders
Evidence codes: ISO sequence orthology

Genes annotated directly (2):
- Arnt2 (aryl hydrocarbon receptor nuclear translocator 2): ISO from ClinVar PMID:25741868
- Gnb5 (guanine nucleotide binding protein (G protein), beta 5): ISO from OMIM; ISO from ClinVar PMID:25741868
